4 hydroxyphenylacetate catabolism in Weeksella virosa DSM 16922
Subsystem of EMBL GEMs Weeksella virosa DSM 16922, a genome-scale metabolic model of Weeksella virosa DSM 16922. It holds 4 reactions and 3 genes.
The model file names no subsystems; reactions are grouped by the subsystem or pathway that their identifiers have in BiGG, VMH, KEGG or MetaCyc, so a group may be only a fragment of its pathway.

reaction | equation | compartment | EC | gene rule | PMID
4HOXPACMOF: 4 hydroxyphenylacetate 3 monooxygenase FADH2 | FADH2 + O2 + 4-Hydroxyphenylacetate -> FAD + H2O + 3-4-Dihydroxyphenylacetate | cytosol | 1.14.14.9 | WP_013598479.1 | -
DHPDO: 3 4 dihydroxyphenylacetate 2 3 dioxygenase | O2 + 3-4-Dihydroxyphenylacetate -> H+ + 2-Hydroxy-5-carboxymethylmuconate-Semialdehyde | cytosol | 1.13.11.15 | - | -
CMCMSAD: 4 carboxy 2 hydroxymuconate 6 semialdehyde dehydrogenase | H2O + NAD+ + 2-Hydroxy-5-carboxymethylmuconate-Semialdehyde -> 2 H+ + NADH + 5-Carboxymethyl-2-hydroxymuconate | cytosol | 1.2.1.60 | - | -
OPTCCL: 5 carboxy 2 oxohept 3 enedioate decarboxylation | H+ + 5-Carboxy-2-oxohept-3-enedioate -> CO2 + 2-Hydroxyhepta-2-4-dienedioate | cytosol | - | WP_013597297.1 or WP_013598626.1 | -

Genes: WP_013598479.1, WP_013597297.1, WP_013598626.1